Purine nucleoside salvage in Bursaphelenchus okinawaensis

Class: Purine metabolism. Proteins placed by automatic annotation (unreviewed entries).

Member: purine-nucleoside phosphorylase (EC 2.4.2.1). Genes: BOKJ2_LOCUS8282 (A0A811KRG9)
  guanosine + phosphate = alpha-D-ribose 1-phosphate + guanine [RHEA:13233]
  inosine + phosphate = alpha-D-ribose 1-phosphate + hypoxanthine [RHEA:27646]
  2'-deoxyguanosine + phosphate = 2-deoxy-alpha-D-ribose 1-phosphate + guanine [RHEA:27738]
  2'-deoxyinosine + phosphate = 2-deoxy-alpha-D-ribose 1-phosphate + hypoxanthine [RHEA:27750]
